# Solyc06g074170.2 targets

Organism: Solanum lycopersicum
Source: PlantRegMap
Method: promoter scan with the factor's binding motif, no further support

Genes with the motif in their promoter (571):
ABCA6, ACA10, Asr2, atg6, bHLH1, CRF7, CYP97A29, CZFP1, DHAR2, DRM7, EIF6, ERF-B5, ERF-J1, exp11, FESOD, HSP17.4, Hsp90-1, MADS-MC, ME2, NCED2, opr2, PHYB2, PsbQ, Solyc00g006020.1, Solyc00g012640.1,
Solyc00g014800.1, Solyc00g015720.1, Solyc00g025290.1, Solyc00g031040.1, Solyc00g033890.1, Solyc00g047700.2, Solyc00g053440.2, Solyc00g107550.1, Solyc00g112930.2, Solyc00g123240.1, Solyc00g135260.1, Solyc00g181250.2, Solyc00g201060.1, Solyc00g230070.1, Solyc00g230080.1, Solyc01g006930.2, Solyc01g007180.2, Solyc01g008850.2, Solyc01g009260.1, Solyc01g009390.2, Solyc01g009430.2, Solyc01g009510.1, Solyc01g010790.1, Solyc01g011230.2, Solyc01g011460.1,
Solyc01g014010.1, Solyc01g015180.1, Solyc01g016650.1, Solyc01g020280.1, Solyc01g020470.1, Solyc01g045570.1, Solyc01g049640.1, Solyc01g049800.1, Solyc01g050060.1, Solyc01g057270.2, Solyc01g058070.1, Solyc01g058130.1, Solyc01g059880.2, Solyc01g060070.2, Solyc01g060200.1, Solyc01g060430.1, Solyc01g065500.2, Solyc01g065940.1, Solyc01g066220.1, Solyc01g066240.1, Solyc01g066730.2, Solyc01g067280.2, Solyc01g073980.1, Solyc01g079560.2, Solyc01g079960.2,
Solyc01g079970.2, Solyc01g081010.2, Solyc01g086780.1, Solyc01g087540.2, Solyc01g087950.2, Solyc01g090060.1, Solyc01g090450.2, Solyc01g090630.2, Solyc01g095260.1, Solyc01g096870.2, Solyc01g097020.2, Solyc01g097190.2, Solyc01g097620.1, Solyc01g097930.2, Solyc01g098140.2, Solyc01g098420.1, Solyc01g099180.2, Solyc01g099260.2, Solyc01g100840.2, Solyc01g105080.2, Solyc01g106550.1, Solyc01g106560.2, Solyc01g106740.2, Solyc01g108820.1, Solyc01g109150.2,
Solyc01g109390.2, Solyc01g110620.1, Solyc01g110990.2, Solyc02g005000.1, Solyc02g005190.1, Solyc02g005360.1, Solyc02g014400.1, Solyc02g014840.2, Solyc02g021010.1, Solyc02g021100.2, Solyc02g021350.2, Solyc02g030270.1, Solyc02g032380.1, Solyc02g032460.1, Solyc02g032510.2, Solyc02g038640.1, Solyc02g043990.1, Solyc02g061980.2, Solyc02g062750.2, Solyc02g063230.1, Solyc02g065220.2, Solyc02g065610.2, Solyc02g065700.2, Solyc02g067050.2, Solyc02g067700.1,
Solyc02g068100.2, Solyc02g068120.2, Solyc02g068370.2, Solyc02g069180.2, Solyc02g070450.1, Solyc02g070900.1, Solyc02g072090.1, Solyc02g072320.1, Solyc02g076820.2, Solyc02g077170.1, Solyc02g079200.1, Solyc02g079490.2, Solyc02g080100.1, Solyc02g080340.2, Solyc02g080650.2, Solyc02g081890.2, Solyc02g082050.2, Solyc02g083480.2, Solyc02g084390.2, Solyc02g087520.2, Solyc02g087540.1, Solyc02g090430.2, Solyc02g091740.2, Solyc02g092200.2, Solyc02g094690.1,
Solyc03g005450.2, Solyc03g006980.2, Solyc03g025240.1, Solyc03g025630.2, Solyc03g025730.2, Solyc03g025930.2, Solyc03g025940.1, Solyc03g026240.2, Solyc03g026250.1, Solyc03g044230.1, Solyc03g044250.1, Solyc03g046480.1, Solyc03g051930.2, Solyc03g059130.1, Solyc03g059350.2, Solyc03g061560.1, Solyc03g062660.2, Solyc03g062860.1, Solyc03g063480.2, Solyc03g063680.1, Solyc03g065330.1, Solyc03g071790.1, Solyc03g071800.1, Solyc03g077880.1, Solyc03g078210.2,
Solyc03g078630.2, Solyc03g080130.1, Solyc03g082560.2, Solyc03g082930.1, Solyc03g083590.2, Solyc03g095370.2, Solyc03g095630.1, Solyc03g098210.2, Solyc03g111220.1, Solyc03g112660.2, Solyc03g112740.1, Solyc03g115950.2, Solyc03g118150.2, Solyc03g118480.2, Solyc03g118490.2, Solyc03g118910.1, Solyc03g119620.1, Solyc03g119690.1, Solyc03g120100.2, Solyc03g120150.2, Solyc03g121360.1, Solyc03g121620.1, Solyc03g121820.2, Solyc03g123530.2, Solyc03g123790.2,
Solyc03g124050.2, Solyc04g005550.1, Solyc04g007040.1, Solyc04g008720.2, Solyc04g008740.2, Solyc04g009140.2, Solyc04g009480.1, Solyc04g009670.1, Solyc04g009700.2, Solyc04g015180.2, Solyc04g015350.2, Solyc04g015640.1, Solyc04g017650.2, Solyc04g017660.1, Solyc04g018230.1, Solyc04g024420.2, Solyc04g024430.2, Solyc04g024950.1, Solyc04g025450.1, Solyc04g026200.2, Solyc04g026220.2, Solyc04g039640.2, Solyc04g049180.2, Solyc04g049650.1, Solyc04g049780.1,
Solyc04g049900.1, Solyc04g051290.1, Solyc04g051330.1, Solyc04g052950.1, Solyc04g052990.1, Solyc04g053070.1, Solyc04g056480.1, Solyc04g064650.1, Solyc04g064840.1, Solyc04g071600.2, Solyc04g074400.1, Solyc04g076280.2, Solyc04g077010.2, Solyc04g077110.2, Solyc04g077400.2, Solyc04g077770.2, Solyc04g078540.2, Solyc04g079070.2, Solyc04g080340.2, Solyc04g080680.2, Solyc04g081220.2, Solyc04g082600.2, Solyc04g082790.2, Solyc04g083000.1, Solyc05g006340.2,
Solyc05g006720.1, Solyc05g006760.2, Solyc05g007090.2, Solyc05g009820.2, Solyc05g010770.2, Solyc05g012020.2, Solyc05g012220.2, Solyc05g012580.1, Solyc05g013390.1, Solyc05g014300.1, Solyc05g014760.2, Solyc05g018520.2, Solyc05g018710.1, Solyc05g018810.2, Solyc05g018850.1, Solyc05g021400.1, Solyc05g023960.1, Solyc05g024180.2, Solyc05g026070.1, Solyc05g032790.1, Solyc05g032880.2, Solyc05g043420.1, Solyc05g044630.2, Solyc05g047650.1, Solyc05g047710.2,
Solyc05g052410.1, Solyc05g052480.2, Solyc05g054800.1, Solyc05g055040.2, Solyc05g055190.1, Solyc05g055350.2, Solyc05g055690.1, Solyc05g055950.1, Solyc05g056160.2, Solyc05g056350.2, Solyc05g056560.2, Solyc06g005930.1, Solyc06g007840.2, Solyc06g008700.2, Solyc06g009310.1, Solyc06g009480.1, Solyc06g009600.1, Solyc06g011390.1, Solyc06g024320.1, Solyc06g033860.1, Solyc06g033870.1, Solyc06g036790.1, Solyc06g036890.1, Solyc06g048810.2, Solyc06g050570.1,
Solyc06g051300.2, Solyc06g051720.2, Solyc06g054150.1, Solyc06g060200.1, Solyc06g060600.1, Solyc06g063140.2, Solyc06g065330.2, Solyc06g066040.1, Solyc06g066800.1, Solyc06g068720.2, Solyc06g069160.1, Solyc06g071050.2, Solyc06g071810.1, Solyc06g072470.2, Solyc06g072930.2, Solyc06g073440.1, Solyc06g073610.2, Solyc06g073660.2, Solyc06g073840.2, Solyc06g074220.2, Solyc06g082480.2, Solyc07g005080.1, Solyc07g005220.1, Solyc07g005970.2, Solyc07g007980.2,
Solyc07g008380.1, Solyc07g008530.1, Solyc07g008780.2, Solyc07g008920.2, Solyc07g009000.1, Solyc07g009430.1, Solyc07g009550.1, Solyc07g014660.1, Solyc07g017330.1, Solyc07g017910.1, Solyc07g018360.2, Solyc07g019550.1, Solyc07g019590.1, Solyc07g025400.2, Solyc07g026850.1, Solyc07g032160.1, Solyc07g039580.1, Solyc07g040770.1, Solyc07g041030.1, Solyc07g041170.1, Solyc07g042620.2, Solyc07g043450.1, Solyc07g047640.2, Solyc07g047700.2, Solyc07g049150.2,
Solyc07g052300.2, Solyc07g053990.2, Solyc07g054330.2, Solyc07g054660.1, Solyc07g055650.1, Solyc07g062310.2, Solyc07g062690.1, Solyc07g063960.2, Solyc07g064140.1, Solyc08g005700.1, Solyc08g006480.2, Solyc08g006600.2, Solyc08g007690.1, Solyc08g007750.2, Solyc08g008350.2, Solyc08g014220.1, Solyc08g015850.1, Solyc08g016420.2, Solyc08g023250.1, Solyc08g028850.1, Solyc08g029130.2, Solyc08g044520.1, Solyc08g044530.1, Solyc08g045640.2, Solyc08g048020.1,
Solyc08g061260.2, Solyc08g062530.1, Solyc08g062570.1, Solyc08g062650.2, Solyc08g062720.1, Solyc08g067290.2, Solyc08g068010.1, Solyc08g068820.2, Solyc08g068950.1, Solyc08g069150.1, Solyc08g074510.1, Solyc08g074780.2, Solyc08g075380.2, Solyc08g075460.2, Solyc08g075540.2, Solyc08g077540.1, Solyc08g077970.2, Solyc08g078020.1, Solyc08g078790.1, Solyc08g081000.2, Solyc08g081030.1, Solyc08g081120.2, Solyc08g082450.2, Solyc08g082590.2, Solyc08g082980.2,
Solyc09g005830.1, Solyc09g007140.2, Solyc09g007850.2, Solyc09g008300.2, Solyc09g009460.2, Solyc09g009860.1, Solyc09g010660.2, Solyc09g011450.2, Solyc09g011830.2, Solyc09g014630.1, Solyc09g014640.1, Solyc09g015480.1, Solyc09g015640.1, Solyc09g015750.1, Solyc09g055330.1, Solyc09g055500.1, Solyc09g055580.1, Solyc09g055630.1, Solyc09g056440.1, Solyc09g059980.1, Solyc09g060110.2, Solyc09g060150.1, Solyc09g064500.2, Solyc09g064550.1, Solyc09g065360.2,
Solyc09g065720.2, Solyc09g065840.2, Solyc09g066110.2, Solyc09g072520.1, Solyc09g072590.2, Solyc09g072600.1, Solyc09g072960.1, Solyc09g073010.1, Solyc09g074260.1, Solyc09g074370.2, Solyc09g074790.1, Solyc09g075270.1, Solyc09g075660.2, Solyc09g082480.1, Solyc09g082670.2, Solyc09g082950.1, Solyc09g090200.2, Solyc09g091130.2, Solyc09g091820.2, Solyc09g091880.2, Solyc09g092310.1, Solyc09g098060.2, Solyc09g098370.2, Solyc09g098390.2, Solyc09g098480.1,
Solyc09g098500.2, Solyc10g005140.1, Solyc10g005730.2, Solyc10g005980.1, Solyc10g006980.2, Solyc10g007010.1, Solyc10g012370.2, Solyc10g017690.1, Solyc10g018010.1, Solyc10g018040.1, Solyc10g024470.1, Solyc10g025510.1, Solyc10g045050.1, Solyc10g045620.1, Solyc10g045630.1, Solyc10g047650.1, Solyc10g047670.1, Solyc10g047850.1, Solyc10g049750.1, Solyc10g053930.1, Solyc10g054620.1, Solyc10g054770.1, Solyc10g054820.1, Solyc10g054940.1, Solyc10g055120.1,
Solyc10g055140.1, Solyc10g061840.1, Solyc10g062160.1, Solyc10g074770.1, Solyc10g075080.1, Solyc10g079530.1, Solyc10g079950.1, Solyc10g081320.1, Solyc10g081400.1, Solyc10g083590.1, Solyc10g083720.1, Solyc10g083890.1, Solyc10g084090.1, Solyc10g084290.1, Solyc10g084840.1, Solyc11g005400.1, Solyc11g006280.1, Solyc11g007040.1, Solyc11g007240.1, Solyc11g007600.1, Solyc11g012050.1, Solyc11g012560.1, Solyc11g013750.1, Solyc11g017190.1, Solyc11g017460.1,
Solyc11g020480.1, Solyc11g020600.1, Solyc11g027840.1, Solyc11g028130.1, Solyc11g028320.1, Solyc11g030760.1, Solyc11g032030.1, Solyc11g039450.1, Solyc11g039480.1, Solyc11g039890.1, Solyc11g042500.1, Solyc11g044590.1, Solyc11g050820.1, Solyc11g056390.1, Solyc11g056430.1, Solyc11g064780.1, Solyc11g069950.1, Solyc11g071560.1, Solyc12g005420.1, Solyc12g005770.1, Solyc12g008850.1, Solyc12g010110.1, Solyc12g010750.1, Solyc12g010880.1, Solyc12g014460.1,
Solyc12g015760.1, Solyc12g017430.1, Solyc12g017830.1, Solyc12g019690.1, Solyc12g019710.1, Solyc12g020020.1, Solyc12g021280.1, Solyc12g027720.1, Solyc12g036220.1, Solyc12g036360.1, Solyc12g036720.1, Solyc12g036900.1, Solyc12g038070.1, Solyc12g038240.1, Solyc12g038540.1, Solyc12g038840.1, Solyc12g038940.1, Solyc12g040360.1, Solyc12g040560.1, Solyc12g042790.1, Solyc12g044180.1, Solyc12g044420.1, Solyc12g049110.1, Solyc12g049400.1, Solyc12g056090.1,
Solyc12g056330.1, Solyc12g056340.1, Solyc12g056430.1, Solyc12g056570.1, Solyc12g062730.1, Solyc12g077590.1, Solyc12g087880.1, Solyc12g088050.1, Solyc12g088090.1, Solyc12g088490.1, Solyc12g088940.1, Solyc12g095880.1, Solyc12g096270.1, Solyc12g096290.1, Solyc12g096440.1, Solyc12g099020.1, TIL', TRM30/34b, twi1, VIN3, XIP1-1-beta
